CDP-diacylglycerol biosynthesis in Ornithinimicrobium cerasi

Class: Phospholipid metabolism. Proteins placed by automatic annotation (unreviewed entries).

Sub-pathway: CDP-diacylglycerol from sn-glycerol 3-phosphate
Step 3 of 3: phosphatidate cytidylyltransferase (EC 2.7.7.41). Genes: SAMN05421879_104189 (A0A285VM27)
  a 1,2-diacyl-sn-glycero-3-phosphate + CTP + H(+) = a CDP-1,2-diacyl-sn-glycerol + diphosphate [RHEA:16229]
